Entner-Doudoroff pathway in Pseudomonas syringae pv. syringae B728a

Genome GCF_000012245.1 (Gammaproteobacteria); 1 of 1 orthologous groups present.

- Eda, 2-keto-3-deoxy-6-phosphogluconate aldolase (COG0800; EC 4.1.2.14): PSYR_RS05820 (WP_011266838.1, 224 aa), PSYR_RS10355 (WP_011267366.1, 211 aa)
  2-dehydro-3-deoxy-6-phospho-D-gluconate = D-glyceraldehyde 3-phosphate + pyruvate
